# Protein homeostasis > ubiquitin-proteasome system > ubiquitin-fold protein deconjugation > SUMO deconjugation > protease (SPF)

Organism: Chara braunii
Source: MapMan bin assignment (PLAZA 5.0)

Genes assigned to this bin (1):
- CBR_g17607

Identifier: 19.2.3.2.2
Parent bin: Protein homeostasis > ubiquitin-proteasome system > ubiquitin-fold protein deconjugation > SUMO deconjugation
